Gut microbiome atlas model msp_1837: Vitamin B6 metabolism
Organism: unclassified Alistipes (metagenomic species pangenome msp_1837)
6 reactions.
The model file names no subsystems; reactions are grouped by the subsystem or pathway that their identifiers have in BiGG, VMH, KEGG or MetaCyc, so a group may be only a fragment of its pathway.

- ATP + Pyridoxal -> ADP + Pyridoxal phosphate in the cytosol. ATP:pyridoxal 5'-phosphotransferase (EC 2.7.1.35), no gene assigned.
- NAD + 4-Phosphoerythronate <-> NADH + H+ + 2-Oxo-3-hydroxy-4-phosphobutanoate in the cytosol. 4-phospho-D-erythronate:NAD+ 2-oxidoreductase (EC 1.1.1.290), no gene assigned.
- 2-Oxoglutarate + 4-(Phosphonooxy)-threonine <-> L-Glutamate + 2-Oxo-3-hydroxy-4-phosphobutanoate in the cytosol. O-Phospho-4-hydroxy-L-threonine:2-oxoglutarate aminotransferase (EC 2.6.1.52), no gene assigned.
- NAD + 4-(Phosphonooxy)-threonine <-> NADH + H+ + 2-Amino-3-oxo-4-phosphonooxybutyrate in the cytosol. NAD-dependent threonine 4-phosphate dehydrogenase (EC 1.1.1.262), no gene assigned.
- H+ + 2-Amino-3-oxo-4-phosphonooxybutyrate -> CO2 + 3-Amino-2-oxopropyl phosphate in the cytosol. rxn05116, no gene assigned.
- 1-deoxy-D-xylulose5-phosphate + 3-Amino-2-oxopropyl phosphate -> 2 H2O + Phosphate + 2 H+ + Pyridoxine phosphate in the cytosol. pyridoxine 5'-phosphate synthase (EC 2.6.99.2), no gene assigned.